Chlorocyclohexane and chlorobenzene degradation in Francisella opportunistica
Subsystem of 2016519.3 (emmamglass/ProbioticsAndWomensHealth), a genome-scale metabolic model of Francisella opportunistica. It holds 9 reactions and 3 genes.
The model file names no subsystems; reactions are grouped by the subsystem or pathway that their identifiers have in BiGG, VMH, KEGG or MetaCyc, so a group may be only a fragment of its pathway.
Gene identifiers with a prefix, such as aba:Acid345_2787, appear to be sequence matches in KEGG and can belong to other species.

1. 4-carboxymethylenebut-2-en-4-olide lactonohydrolase, EC 3.1.1.45
   trans-4-Carboxymethylenebut-2-en-4-olide + H2O ⇌ Maleylacetate + H+  (cytosol)
   Genes: aba:Acid345_2787 or xba:C7S18_18470

2. 4-Carboxymethylenebut-2-en-4-olide lactonohydrolase, EC 3.1.1.45
   4-Carboxymethylenebut-2-en-4-olide + H2O ⇌ H+ + Maleylacetate  (cytosol)
   Genes: aba:Acid345_2787 or xba:C7S18_18470

3. 4-carboxymethylenebut-2-en-4-olide lactonohydrolase, EC 3.1.1.45
   2,5-Dichloro-carboxymethylenebut-2-en-4-olide + H2O → 2,5-Dichloro-4-oxohex-2-enedioate + H+  (cytosol)
   Genes: aba:Acid345_2787 or xba:C7S18_18470

4. 2,3,5-trichlorodienelactone lactonohydrolase, EC 3.1.1.45
   2,3,5-Trichlorodienelactone + H2O → 2,3,5-Trichloromaleylacetate + H+  (cytosol)
   Genes: aba:Acid345_2787 or xba:C7S18_18470

5. Protoanemonin lactonohydrolase, EC 3.1.1.45
   Protoanemonin + H2O ⇌ cis-Acetylacrylate + H+  (cytosol)
   Genes: aba:Acid345_2787 or xba:C7S18_18470

6. 1,3,4,6-Tetrachloro-1,4-cyclohexadiene chlorohydrolase, EC 3.8.1.5
   1,3,4,6-Tetrachloro-1,4-cyclohexadiene + H2O ⇌ H+ + Cl- + 2,4,5-Trichloro-2,5-cyclohexadiene-1-ol  (cytosol)
   Genes: dia:Dtpsy_1592

7. LINB2-RXN, EC 3.8.1.5
   2,4,5-Trichloro-2,5-cyclohexadiene-1-ol + H2O ⇌ 2,5-Dichloro-2,5-cyclohexadiene-1,4-diol + H+ + Cl-  (cytosol)
   Genes: dia:Dtpsy_1592

8. beta-hexachlorocyclohexane halidohydrolase, EC 3.8.1.5
   beta-BHC + H2O ⇌ beta-2,3,4,5,6-Pentachlorocyclohexanol + H+ + Cl-  (cytosol)
   Genes: dia:Dtpsy_1592

9. beta-2,3,4,5,6-Pentachlorocyclohexanol halidohydrolase, EC 3.8.1.5
   H2O + beta-2,3,4,5,6-Pentachlorocyclohexanol ⇌ beta-2,3,5,6-Tetrachloro-1,4-cyclohexanediol + H+ + Cl-  (cytosol)
   Genes: dia:Dtpsy_1592